Tetrahydrofolate biosynthesis in Sulfurihydrogenibium yellowstonense SS-5

Class: Cofactor biosynthesis. Proteins placed by automatic annotation (unreviewed entries).

Other members. Genes: folK (SULYE_0916, C4FK16)
